Organism: Wenzhouxiangella marina. Proteins placed by automatic annotation (unreviewed entries).

Sub-pathway: CMP-3-deoxy-D-manno-octulosonate from 3-deoxy-D-manno-octulosonate and CTP
Step 1 of 1: 3-deoxy-manno-octulosonate cytidylyltransferase (EC 2.7.7.38). Genes: kdsB (WM2015_1821, A0A0K0XWY0)
  3-deoxy-alpha-D-manno-oct-2-ulosonate + CTP = CMP-3-deoxy-beta-D-manno-octulosonate + diphosphate [RHEA:23448]

Pathway: CMP-3-deoxy-D-manno-octulosonate biosynthesis (nucleotide-sugar biosynthesis) in Wenzhouxiangella marina.
